Organism: Gottfriedia solisilvae. Proteins placed by automatic annotation (unreviewed entries).

Member: coproporphyrinogen III oxidase (coproporphyrin-forming) (EC 1.3.3.15). Genes: hemY (GCM10007380_26190, A0A8J3ALU2)
  coproporphyrinogen III + 3 O2 = coproporphyrin III + 3 H2O2 [RHEA:43436]
Member: coproporphyrin ferrochelatase (EC 4.99.1.9). Genes: hemH1 (GCM10007380_26200, A0A8J3AR55)
  Fe-coproporphyrin III + 2 H(+) = coproporphyrin III + Fe(2+) [RHEA:49572]

Pathway: protoheme biosynthesis (porphyrin-containing compound metabolism) in Gottfriedia solisilvae.
